MapMan bin: Vesicle trafficking > post-Golgi trafficking > vesicle tethering > Golgin-mediated tethering > golgin (GRIP)
Species: Oryza brachyantha
Database: MapMan bin assignment (PLAZA 5.0)
Identifier: 22.3.4.10.1
Parent bin: Vesicle trafficking > post-Golgi trafficking > vesicle tethering > Golgin-mediated tethering

Genes assigned to this bin (1):
- LOC102705266 (protein GRIP)
